Organism: Paralcaligenes ureilyticus. Proteins placed by automatic annotation (unreviewed entries).

Member: molybdopterin synthase (EC 2.8.1.12). Genes: EDC26_10174 (A0A4R3MB50)
  2 [molybdopterin-synthase sulfur-carrier protein]-C-terminal-Gly-aminoethanethioate + cyclic pyranopterin phosphate + H2O = molybdopterin + 2 [molybdopterin-synthase sulfur-carrier protein]-C-terminal Gly-Gly + 2 H(+) [RHEA:26333]
Member: molybdopterin adenylyltransferase (EC 2.7.7.75). Genes: EDC26_11054 (A0A4R3LXE7)
  molybdopterin + ATP + H(+) = adenylyl-molybdopterin + diphosphate [RHEA:31331]
Member: molybdopterin molybdotransferase (EC 2.10.1.1). Genes: EDC26_10176 (A0A4R3MBW4)
  adenylyl-molybdopterin + molybdate = Mo-molybdopterin + AMP + H(+) [RHEA:35047]
Member: GTP 3',8-cyclase (EC 4.1.99.22). Genes: moaA (EDC26_10189, A0A4R3MEX1)
  GTP + AH2 + S-adenosyl-L-methionine = (8S)-3',8-cyclo-7,8-dihydroguanosine 5'-triphosphate + 5'-deoxyadenosine + L-methionine + A + H(+) [RHEA:49576]
Member: cyclic pyranopterin monophosphate synthase (EC 4.6.1.17). Genes: moaC (EDC26_10172, A0A4R3MCJ2)
  (8S)-3',8-cyclo-7,8-dihydroguanosine 5'-triphosphate = cyclic pyranopterin phosphate + diphosphate [RHEA:49580]
Other members. Genes: EDC26_10175 (A0A4R3MGT1)

Pathway: molybdopterin biosynthesis (cofactor biosynthesis) in Paralcaligenes ureilyticus.
